# Hormone signaling - Serinus canaria (common canary)
KEGG pathway scan04081
Organism: Serinus canaria (common canary) (Eukaryotes > Animals > Birds > Passeriformes)
Projected from a reference pathway through KEGG orthologs, so not all of it need apply to this organism.
Class: Environmental Information Processing > Signaling molecules and interaction

Interactions and regulation (reference wiring, genes placed by orthology):
  Key: -> activation, -| inhibition, => induced expression, =| repressed expression, --- binding, -+- dissociation, ..> indirect effect, -/- lost interaction, ... state change.
  TRH -> TRHR/103818805 [TRHR]
  TRHR/103818805 [TRHR] -> GNA11 group (GNA11, GNB1, GNB3, GNB4, GNB5, GNG2, GNG4, GNG5, GNG7, GNG10, GNG12, GNG13, 103823251 [GNAQ], 103824735 [GNAQ], 103812823 [GNG11])
  GNA11 group -> PLCB4/PLCB1/PLCB2
  103820846 [NPPA] -> NPR3
  NPR3 -> GNAI1 group (GNAI1, GNAI3, GNAI2, GNAO1, GNB1, GNB3, GNB4, GNB5, GNG2, GNG4, GNG5, GNG7, GNG10, GNG12, GNG13, 103812823 [GNG11])
  GNAI1 group -| ADCY1 group (ADCY1, ADCY2, ADCY5, ADCY6, ADCY7, ADCY8, ADCY9)
  ADCY1 group -> 3',5'-Cyclic AMP
  3',5'-Cyclic AMP -> PRKACB
  Urodilatin -> NPR3
  SST -> SSTR1 group (SSTR1, SSTR2, SSTR3, SSTR4, SSTR5)
  SSTR1 group -> GNAI1 group
  GNRH1 -> 103825606 [GNRHR]
  103825606 [GNRHR] -> GNA11 group; GNAS group (GNAS, GNB1, GNB3, GNB4, GNB5, GNG2, GNG4, GNG5, GNG7, GNG10, GNG12, GNG13, 103812823 [GNG11])
  GNAS group -> ADCY1 group
  CRH/UCN3/108962457 [CRH] -> CRHR2/103821679 [CRHR1]
  CRHR2/103821679 [CRHR1] -> GNA11 group; GNAI1 group; GNAS group
  GHRHR -> GNAS group
  NPPC/103820845 [NPPC] -> 103821848 [NPR2]/103822923 [NPR2]; NPR3
  103821848 [NPR2]/103822923 [NPR2] -> 3',5'-Cyclic GMP
  3',5'-Cyclic GMP -> PRKG1/PRKG2
  L-Noradrenaline/L-Adrenaline -> ADRA1A/ADRA1B/ADRA1D; ADRA2A/103817516 [ADRA2C]/115485332 [ADRA2C]; ADRB1/ADRB2/ADRB3
  ADRB1/ADRB2/ADRB3 -> GNAS group; GNAI1 group
  ADRA2A/103817516 [ADRA2C]/115485332 [ADRA2C] -> GNAI1 group
  ADRA1A/ADRA1B/ADRA1D -> GNA11 group
  HCRT -> HCRTR2
  HCRTR2 -> GNA11 group; GNAS group
  PRLH/103812992 [PRH] -> PRLHR/103822177 [PRLHR]
  PRLHR/103822177 [PRLHR] -> GNA11 group; GNAI1 group
  AGT -> AGTR1; AGTR2
  AGTR2 -> GNAI1 group
  GNAI1 group -> NOS1
  AGTR1 -> GNA11 group
  Dopamine -> DRD1 group (DRD1, DRD5, 103814180 [DRD5], 108963590 [DRD5]); DRD2/DRD3/DRD4; the complex of DRD1 + DRD2
  DRD2/DRD3/DRD4 -> GNAI1 group
  DRD1 group -> GNAS group
  DRD1 -> GNA11 group
  DRD1 --- DRD2
  PMCH -> 103819996 [MCHR1]
  103819996 [MCHR1] -> GNA11 group; GNAI1 group
  103823096 [OXT] -> OXTR
  OXTR -> GNA11 group
  103823121 [AVP] -> AVPR1A/AVPR1B; 103820367 [AVPR2]
  103820367 [AVPR2] -> GNA11 group
  AVPR1A/AVPR1B -> GNAS group
  IGF1/IGF2 -> IGF1R
  IGF1R -> IRS1/IRS2/IRS4
  IRS1/IRS2/IRS4 -> PIK3CA group (PIK3CA, PIK3CD, PIK3CB, PIK3R3, PIK3R2, PIK3R1, 115483908 [PIK3R1_2_3])
  INS -> INSR
  INSR -> IRS1/IRS2/IRS4
  PENK/PDYN -> OPRD1 group (OPRD1, OPRK1, OPRM1, OPRL1)
  OPRD1 group -> GNA11 group; GNAI1 group
  CGA -> TSHR
  TSHR -> GNAS group; GNA11 group
  103821672 [GH]/103823758 [GH] -> GHR
  GHR -> JAK2
  JAK2 -> 103821589 [STAT5B]
  beta-Endorphin -> OPRD1 group
  IAPP -> CALCR/RAMP2/RAMP3
  CALCR/RAMP2/RAMP3 -> GNAS group
  GHSR -> GNAS group; GNA11 group
  FSHB/CGA -> FSHR
  FSHR -> GNAS group
  3',5'-Cyclic AMP -> RAPGEF3/RAPGEF4
  CGA -> LHCGR
  LHCGR -> GNAS group; GNA11 group
  alpha-Melanotropin/beta-Melanotropin/gamma-Melanotropin -> MC2R group (MC2R, MC3R, MC4R, MC5R, 103825674 [MC5R])
  MC2R group -> GNAS group; GNAI1 group; GNA11 group
  Corticotropin -> MC2R group
  103820858 [GUCA2] -> GUCY2C
  GUCY2C -> 3',5'-Cyclic GMP
  CCK -> CCKAR
  CCKAR -> GNA11 group; GNA12 group (GNA12, GNA13, GNB1, GNB3, GNB4, GNB5, GNG2, GNG4, GNG5, GNG7, GNG10, GNG12, GNG13, 103812823 [GNG11])
  GNA12 group -> RHOA
  PRL/103820421 [PRL] -> PRLR
  PRLR -> JAK2
  JAK2 -> STAT3/103821589 [STAT5B]
  Triiodothyronine -> THRA/THRB
  Glucagon-like peptide 1 -> GLP1R
  GLP1R -> GNAS group; GNA11 group
  CALCB -> CALCR
  CALCR -> GNAS group; GNAI1 group; GNA11 group
  Triiodothyronine -> ITGAV/ITGB3
  ITGAV/ITGB3 -> PLCB4/PLCB1/PLCB2; SRC
  Thyroxine -> ITGAV/ITGB3
  Calcitonin gene-related peptide 1/Calcitonin gene-related peptide 2 -> CALCR
  MLN -> MLNR
  Estradiol-17beta -> ESR1/ESR2; GPER1
  GPER1 -> GNAS group
  ESR1/ESR2 -> SRC
  SRC -> PIK3CA group
  SMAD1/SMAD5/SMAD9 -> SMAD4
  ADIPOQ -> ADIPOR2/ADIPOR1
  ADIPOR2/ADIPOR1 -> APPL1
  APPL1 -> STK11
  THPO -> MPL
  MPL -> JAK2
  LEPR -> JAK2

Genes:
  PIK3CA (103815304): phosphatidylinositol 4,5-bisphosphate 3-kinase catalytic subunit alpha isoform [K00922; EC 2.7.1.153]
  PIK3CD (103820781): phosphatidylinositol 4,5-bisphosphate 3-kinase catalytic subunit delta isoform isoform X1 [K00922; EC 2.7.1.153]
  PIK3CB (103824201): phosphatidylinositol 4,5-bisphosphate 3-kinase catalytic subunit beta isoform [K00922; EC 2.7.1.153]
  DIO1 (103815040): type I thyroxine 5'-deiodinase [K01562; EC 1.21.99.4]
  PIK3R3 (103814989): phosphoinositide-3-kinase regulatory subunit alpha/beta/delta [K02649]
  PIK3R2 (103821918): phosphatidylinositol 3-kinase regulatory subunit beta [K02649]
  PIK3R1 (103823133): phosphatidylinositol 3-kinase regulatory subunit alpha isoform X1 [K02649]
  115483908: phosphoinositide-3-kinase regulatory subunit alpha/beta/delta [K02649]
  ADRA1A (103822708): alpha-1A adrenergic receptor [K04135]
  ADRA1B (103817536): alpha-1B adrenergic receptor [K04136]
  ADRA1D (103823103): alpha-1D adrenergic receptor [K04137]
  ADRA2A (103813826): adrenergic receptor alpha-2A [K04138]
  103817516: alpha-2Db adrenergic receptor-like [K04140]
  115485332: LOW QUALITY PROTEIN: alpha-2C adrenergic receptor-like [K04140]
  ADRB1 (103814126): beta-1 adrenergic receptor [K04141]
  ADRB2 (103817524): beta-2 adrenergic receptor [K04142]
  ADRB3 (103822749): beta-3 adrenergic receptor [K04143]
  DRD1 (103824092): D(1A) dopamine receptor [K04144]
  DRD2 (103822980): dopamine receptor D2 [K04145]
  DRD3 (103827090): dopamine receptor D3 [K04146]
  DRD4 (103822310): dopamine receptor D4 [K04147]
  AGTR1 (103815406): type-1 angiotensin II receptor [K04166]
  AGTR2 (103816409): type-2 angiotensin II receptor [K04167]
  CCKAR (103824660): cholecystokinin receptor type A [K04194]
  MC2R (103815855): melanocortin 2 receptor [K04200]
  MC3R (103818759): melanocortin 3 receptor [K04201]
  MC4R (103819923): melanocortin 4 receptor [K04202]
  103825674: melanocortin 5 receptor [K04203]
  MC5R (103826441): melanocortin 5 receptor [K04203]
  OPRD1 (103823539): delta-type opioid receptor [K04213]
  OPRK1 (103812248): kappa-type opioid receptor [K04214]
  OPRM1 (103820582): mu-type opioid receptor [K04215]
  OPRL1 (103818707): nociceptin receptor [K04216]
  SSTR1 (103826542): somatostatin receptor 1 [K04217]
  SSTR2 (103819962): somatostatin receptor 2 [K04218]
  SSTR3 (103813232): somatostatin receptor 3 [K04219]
  SSTR4 (103819339): somatostatin receptor 4 [K04220]
  SSTR5 (103817585): somatostatin receptor 5 [K04221]
  AVPR1A (103820393): vasopressin V1a receptor [K04226]
  AVPR1B (103822318): vasopressin V1b receptor [K04227]
  103820367: arginine vasopressin receptor 2 [K04228]
  OXTR (103824132): oxytocin receptor [K04229]
  HCRTR2 (103819937): hypocretin (orexin) receptor 2 [K04239]
  GPER1 (103817645): G-protein coupled estrogen receptor 1 [K04246]
  FSHR (103819212): follicle stimulating hormone receptor [K04247]
  LHCGR (103819300): lutropin-choriogonadotropic hormone receptor [K04248]
  TSHR (103826493): thyrotropin receptor [K04249]
  103825606: LOW QUALITY PROTEIN: gonadotropin-releasing hormone II receptor-like [K04280]
  TRHR (103816599): thyrotropin-releasing hormone receptor [K04282]
  103818805: thyrotropin-releasing hormone receptor-like [K04282]
  GHSR (103815296): growth hormone secretagogue receptor [K04284]
  PRLHR (103813797): prolactin releasing hormone receptor [K04314]
  103822177: prolactin releasing hormone receptor [K04314]
  103819996: melanin-concentrating hormone receptor 1 [K04320]
  PRKACB (103814927): cAMP-dependent protein kinase catalytic subunit beta isoform X1 [K04345; EC 2.7.11.11]
  GNA12 (103817628): LOW QUALITY PROTEIN: guanine nucleotide-binding protein subunit alpha-12 [K04346]
  GNG12 (103815078): guanine nucleotide-binding protein G(I)/G(S)/G(O) subunit gamma-12 [K04347]
  RAPGEF4 (103814439): rap guanine nucleotide exchange factor 4 isoform X1 [K04351]
  JAK2 (103823830): tyrosine-protein kinase JAK2 [K04447; EC 2.7.10.2]
  SMAD4 (103824828): mothers against decapentaplegic homolog 4 isoform X3 [K04501]
  RHOA (103816985): transforming protein RhoA [K04513]
  INS (103826754): insulin [K04526]
  INSR (103821923): insulin receptor [K04527; EC 2.7.10.1]
  GNAO1 (103816655): guanine nucleotide-binding protein G(o) subunit alpha isoform X2 [K04534]
  GNB1 (103820803): guanine nucleotide-binding protein G(I)/G(S)/G(T) subunit beta-1 [K04536]
  GNB4 (103815308): guanine nucleotide-binding protein subunit beta-4 [K04538]
  GNB5 (103816188): guanine nucleotide-binding protein subunit beta-5 [K04539]
  GNG4 (103818520): guanine nucleotide-binding protein G(I)/G(S)/G(O) subunit gamma-4 [K04541]
  GNG5 (103815158): guanine nucleotide-binding protein G(I)/G(S)/G(O) subunit gamma-5 [K04542]
  GNG7 (103821958): guanine nucleotide-binding protein G(I)/G(S)/G(O) subunit gamma-7 [K04543]
  GNG10 (108963036): guanine nucleotide-binding protein G(I)/G(S)/G(O) subunit gamma-10 [K04545]
  103812823: guanine nucleotide-binding protein G(I)/G(S)/G(O) subunit gamma-11 [K04546]
  GNG13 (103817581): guanine nucleotide-binding protein G(I)/G(S)/G(O) subunit gamma-13 [K04547]
  CALCR (103812822): calcitonin receptor [K04576]
  103821679: corticotropin releasing hormone receptor 1 [K04578]
  CRHR2 (103812695): corticotropin releasing hormone receptor 2 [K04579]
  GLP1R (103818018): glucagon-like peptide 1 receptor [K04581]
  GHRHR (103813051): growth hormone releasing hormone receptor [K04584]
  GNAI1 (103813540): guanine nucleotide-binding protein G(i) subunit alpha-1 [K04630]
  GNAI3 (103822350): guanine nucleotide-binding protein G(i) subunit alpha [K04630]
  GNAI2 (103824284): guanine nucleotide-binding protein G(i) subunit alpha-2 [K04630]
  GNAS (103818880): guanine nucleotide-binding protein G(s) subunit alpha isoform X1 [K04632]
  103823251: guanine nucleotide-binding protein G(q) subunit alpha [K04634]
  103824735: guanine nucleotide-binding protein G(q) subunit alpha-like [K04634]
  GNA11 (103821936): guanine nucleotide-binding protein subunit alpha-11 [K04635]
  GNA13 (103819970): guanine nucleotide-binding protein subunit alpha-13 [K04639]
  AMH (103822000): muellerian-inhibiting factor [K04665]
  BMPR1A (103814044): bone morphogenetic protein receptor type-1A [K04673; EC 2.7.11.30]
  ACVR1 (103814244): activin receptor type-1 isoform X1 [K04675; EC 2.7.11.30]
  SMAD1 (103826074): mothers against decapentaplegic homolog 1 [K04676]
  STAT3 (103821588): signal transducer and activator of transcription 3 isoform X2 [K04692]
  LEPR (103815223): leptin receptor [K05062]
  GHR (103821021): growth hormone receptor [K05080]
  PRLR (103821006): prolactin receptor [K05081]
  MPL (103814953): thrombopoietin receptor [K05082]
  IGF1R (103816222): insulin-like growth factor 1 receptor [K05087; EC 2.7.10.1]
  CCK (103812994): cholecystokinin [K05226]
  POMC (103824789): pro-opiomelanocortin [K05228]
  PMCH (103819653): pro-melanin-concentrating hormone [K05229]
  SST (103815378): somatostatin [K05237]
  103823121: arginine vasopressin [K05242]
  103823096: oxytocin-neurophysin 1 [K05243]
  HCRT (103821594): hypocretin (orexin) neuropeptide [K05246]
  FSHB (103822089): follitropin subunit beta [K05250]
  GNRH1 (103822701): gonadotropin-releasing hormone [K05252]
  TRH (103824146): thyrotropin-releasing hormone [K05253]
  CRH (103812624): corticotropin-releasing hormone [K05256]
  108962457: corticotropin-releasing hormone [K05256]
  UCN3 (103822472): urocortin 2/3 [K05257]
  GCG (103814389): glucagon [K05259]
  PTH (103824305): parathyroid hormone [K05261]
  MLN (103823352): motilin [K05265]
  MLNR (103812572): motilin receptor [K05266]
  103812992: prolactin-releasing peptide [K05269]
  PRLH (108961740): prolactin-releasing peptide [K05269]
  103821672: growth hormone [K05438]
  103823758: growth hormone [K05438]
  PRL (103819399): prolactin [K05439]
  103820421: prolactin [K05439]
  IGF1 (103819655): insulin-like growth factor I isoform X1 [K05459]
  THRA (115484564): thyroid hormone receptor alpha [K05547]
  SRC (103818614): proto-oncogene tyrosine-protein kinase Src isoform X1 [K05704; EC 2.7.10.2]
  103814180: D(1)-like dopamine receptor [K05840]
  DRD5 (103826138): D(1B) dopamine receptor [K05840]
  108963590: D(1) dopamine receptor-like [K05840]
  PLCB4 (103819233): 1-phosphatidylinositol 4,5-bisphosphate phosphodiesterase beta-4 isoform X1 [K05858; EC 3.1.4.11]
  PLCB1 (103819309): 1-phosphatidylinositol 4,5-bisphosphate phosphodiesterase beta-1 isoform X1 [K05858; EC 3.1.4.11]
  PLCB2 (103822183): 1-phosphatidylinositol 4,5-bisphosphate phosphodiesterase beta-2 isoform X1 [K05858; EC 3.1.4.11]
  ITGAV (103814560): integrin alpha-V [K06487]
  ITGB3 (103821681): integrin beta-3 isoform X1 [K06493]
  THPO (103815603): thrombopoietin isoform X2 [K06854]
  IRS2 (103812665): LOW QUALITY PROTEIN: insulin receptor substrate 2 [K07187]
  IRS4 (103816520): insulin receptor substrate 4 [K07187]
  ADIPOQ (103815704): adiponectin [K07296]
  ADIPOR2 (103820460): adiponectin receptor protein 2 [K07297]
  ADIPOR1 (103822452): adiponectin receptor protein 1 isoform X1 [K07297]
  STK11 (103821949): serine/threonine-protein kinase STK11 [K07298; EC 2.7.11.1]
  PRKG1 (103823826): cGMP-dependent protein kinase 1 [K07376; EC 2.7.11.12]
  GNB3 (103827145): guanine nucleotide-binding protein G(I)/G(S)/G(T) subunit beta-3 [K07825]
  GNG2 (103826311): guanine nucleotide-binding protein G(I)/G(S)/G(O) subunit gamma-2 [K07826]
  RAPGEF3 (115483875): LOW QUALITY PROTEIN: rap guanine nucleotide exchange factor 3-like [K08014]
  IAPP (103820532): islet amyloid polypeptide [K08039]
  ADCY1 (103819377): adenylate cyclase type 1 [K08041; EC 4.6.1.1]
  ADCY2 (103815408): adenylate cyclase type 2 [K08042; EC 4.6.1.1]
  ADCY5 (103814312): adenylate cyclase type 5 [K08045; EC 4.6.1.1]
  ADCY6 (103824610): LOW QUALITY PROTEIN: adenylate cyclase type 6 [K08046; EC 4.6.1.1]
  ADCY7 (103816806): adenylate cyclase type 7 [K08047; EC 4.6.1.1]
  ADCY8 (103816719): adenylate cyclase type 8 isoform X2 [K08048; EC 4.6.1.1]
  ADCY9 (103817765): adenylate cyclase type 9 isoform X1 [K08049; EC 4.6.1.1]
  SLC16A10 (103822170): monocarboxylate transporter 10 [K08187]
  SLC16A2 (103816505): monocarboxylate transporter 8 [K08231]
  THRB (103812932): thyroid hormone receptor beta [K08362]
  RAMP2 (103821571): receptor activity modifying protein 2 [K08448]
  RAMP3 (103819378): receptor activity modifying protein 3 [K08449]
  CGA (103819392): glycoprotein hormones alpha chain [K08522]
  ESR1 (103820578): estrogen receptor alpha [K08550]
  ESR2 (103826370): estrogen receptor beta [K08551]
  APPL1 (103817003): DCC-interacting protein 13-alpha isoform X1 [K08733]
  SLCO1C1 (103820492): solute carrier organic anion transporter family member 1C1 isoform X1 [K08747]
  103820493: solute carrier organic anion transporter family member 1C1-like isoform X1 [K08747]
  AGT (103818499): angiotensinogen isoform X3 [K09821]
  103821589: signal transducer and activator of transcription 5B [K11224]
  GUCY2C (103813321): heat-stable enterotoxin receptor [K12320; EC 4.6.1.2]
  103821848: atrial natriuretic peptide receptor 2 [K12324; EC 4.6.1.2]
  103822923: atrial natriuretic peptide receptor 2 [K12324; EC 4.6.1.2]
  NPR3 (103822886): atrial natriuretic peptide clearance receptor [K12325]
  CALCB (103826786): calcitonin [K12332]
  103820846: natriuretic peptide A [K12334]
  103820845: natriuretic peptide C [K12336]
  NPPC (108961870): natriuretic peptide C [K12336]
  NOS1 (103818226): nitric oxide synthase, brain [K13240; EC 1.14.13.39]
  BMPR1B (103826038): bone morphogenetic protein receptor type-1B [K13578; EC 2.7.11.30]
  103821740: gastrin [K13768]
  IGF2 (103826753): insulin-like growth factor II [K13769]
  SLC40A1 (103814739): solute carrier family 40 member 1 isoform X1 [K14685]
  HEPH (103816422): hephaestin isoform X2 [K14735; EC 1.16.3.1]
  HEPHL1 (103827265): hephaestin-like protein 1 isoform X1 [K14735; EC 1.16.3.1]
  PDYN (103818688): proenkephalin-B isoform X2 [K15840]
  IRS1 (103815658): insulin receptor substrate 1 [K16172]
  SMAD5 (103817268): mothers against decapentaplegic homolog 5 [K16790]
  SMAD9 (103827367): mothers against decapentaplegic homolog 9 [K16791]
  DIO2 (103826496): type II thyroxine 5'-deiodinase [K17904; EC 1.21.99.4]
  PENK (103812409): proenkephalin-A [K18832]
  PRKG2 (103826056): cGMP-dependent protein kinase 2 [K19477; EC 2.7.11.12]
  PTHLH (103819660): parathyroid hormone-related hormone [K22608]
  103820858: guanylate cyclase activator 2 [K25556]
